One subsystem of 16bestgem Heterosigma akashiwo, a genome-scale metabolic model of Heterosigma akashiwo: 4 reactions and 20 genes.

1. RXN-12997
   (2E,11Z,14Z,17Z)-icosatetraenoyl-CoA + NADH + H+ => (11Z,14Z,17Z)-icosatrienoyl-CoA + NAD+  (cytosol)
   Genes: (H_akashiwo_Contig1084_3_1) or (H_akashiwo_Contig3_209_1) or (H_akashiwo_Contig447_3_1)

2. RXN-13441
   α-linolenoyl-CoA + H+ + malonyl-CoA => (11Z,14Z,17Z)-3-oxoicosatrienoyl-CoA + coenzyme A + CO2  (cytosol)
   Genes: (H_akashiwo_Contig742_2_1) or (H_akashiwo_Contig3667_1_1 and H_akashiwo_Contig568_4_1 and H_akashiwo_Contig568_5_1 and H_akashiwo_Contig65_35_1) or (H_akashiwo_Contig31_30_1) or (H_akashiwo_Contig70_32_1) or (H_akashiwo_Contig312_18_1) or (H_akashiwo_Contig568_4_1) or (H_akashiwo_Contig3667_1_1 and H_akashiwo_Contig568_5_1) or (H_akashiwo_Contig248_15_1) or (H_akashiwo_Contig2468_1_1) or (H_akashiwo_Contig393_10_1)

3. RXN-12994
   (11Z,14Z,17Z)-3-oxoicosatrienoyl-CoA + NAD(P)H + H+ => (3R,11Z,14Z,17Z)-3-hydroxyicosatrienoyl-CoA + NAD(P)+  (cytosol)
   Genes: (H_akashiwo_Contig135_9_1 and H_akashiwo_Contig220_6_1) or (H_akashiwo_Contig109_4_1)

4. eicosatetraenoate delta5 desaturase
   a [glycerolipid]-(8Z,11Z,14Z,17Z)-icosatetraenoate + dioxygen + 2 a ferrocytochrome b5 + 2 H+ => a [glycerolipid]-(5Z,8Z,11Z,14Z,17Z)-icosapentaenoate + 2 H2O + 2 a ferricytochrome b5  (cytosol)
   Genes: (H_akashiwo_Contig1477_9_1) or (H_akashiwo_Contig74_39_1 and H_akashiwo_Contig74_40_1)

Subsystem: icosapentaenoate biosynthesis V (8-desaturase, lower eukaryotes)